Glycerol degradation via glycerol kinase pathway in Solanum lycopersicum

Class: Polyol metabolism. Proteins placed by automatic annotation (unreviewed entries).

Sub-pathway: sn-glycerol 3-phosphate from glycerol
Step 1 of 1: glycerol kinase (EC 2.7.1.30). Genes: LOC101259139 (A0A3Q7FRX8)
  glycerol + ATP = sn-glycerol 3-phosphate + ADP + H(+) [RHEA:21644]
